# Phenylalanine metabolism - Proteus columbae
KEGG pathway pcol00360
Organism: Proteus columbae (Prokaryotes > Bacteria > Enterobacteria > Proteus)
Genes are placed on KEGG's reference pathway by orthology. The organism may not use every step.
Only part of this genome's gene assignments is listed here.
Class: Metabolism > Amino acid metabolism

[Reactions]
  Phenylpyruvate <=> L-Phenylalanine. L-Phenylalanine + 2-Oxoglutarate <=> Phenylpyruvate + L-Glutamate (R00694, EC 2.6.1.1, 2.6.1.57, 2.6.1.9). Catalysed by aspartate aminotransferase: F1325_06125; histidinol-phosphate aminotransferase: hisC (F1325_05770), F1325_10485; aromatic-amino-acid transaminase: F1325_17200.
  D-Phenylalanine => Phenylpyruvate. D-Phenylalanine + H2O + Quinone <=> Phenylpyruvate + Ammonia + Hydroquinone (R01374, EC 1.4.5.1). Catalysed by D-amino-acid dehydrogenase: F1325_10690.
  D-Phenylalanine <=> Phenylpyruvate. D-Phenylalanine + 2-Oxoglutarate <=> Phenylpyruvate + D-Glutamate (R01582, EC 2.6.1.21). Catalysed by D-alanine transaminase: F1325_12065.
  L-Phenylalanine => N-Acetyl-L-phenylalanine. Acetyl-CoA + L-Phenylalanine <=> CoA + N-Acetyl-L-phenylalanine (R00693, EC 2.3.1.53). Catalysed by L-phenylalanine/L-methionine N-acetyltransferase: F1325_01945.
